Organism: Kocuria rosea subsp. polaris. Proteins placed by automatic annotation (unreviewed entries).

Sub-pathway: L-histidine from 5-phospho-alpha-D-ribose 1-diphosphate
Step 1 of 9: ATP phosphoribosyltransferase (EC 2.4.2.17). Genes: hisG (GY22_03095, A0A0A6YD69)
  1-(5-phospho-beta-D-ribosyl)-ATP + diphosphate = 5-phospho-alpha-D-ribose 1-diphosphate + ATP [RHEA:18473]
Step 2 of 9: phosphoribosyl-ATP diphosphatase (EC 3.6.1.31). Genes: hisE (GY22_03100, A0A0A6VWQ3)
  1-(5-phospho-beta-D-ribosyl)-ATP + H2O = 1-(5-phospho-beta-D-ribosyl)-5'-AMP + diphosphate + H(+) [RHEA:22828]
Step 3 of 9: phosphoribosyl-AMP cyclohydrolase (EC 3.5.4.19); phosphoribosyl-ATP diphosphatase (EC 3.6.1.31). Genes: hisI (GY22_03065, A0A0A6VXV5)
  1-(5-phospho-beta-D-ribosyl)-5'-AMP + H2O = 1-(5-phospho-beta-D-ribosyl)-5-[(5-phospho-beta-D-ribosylamino)methylideneamino]imidazole-4-carboxamide [RHEA:20049]
  1-(5-phospho-beta-D-ribosyl)-ATP + H2O = 1-(5-phospho-beta-D-ribosyl)-5'-AMP + diphosphate + H(+) [RHEA:22828]
Step 4 of 9: 1-(5-phosphoribosyl)-5-[(5-phosphoribosylamino)methylideneamino]imidazole-4-carboxamide isomerase (EC 5.3.1.16). Genes: hisA (GY22_15200, A0A0A6VP89)
  1-(5-phospho-beta-D-ribosyl)-5-[(5-phospho-beta-D-ribosylamino)methylideneamino]imidazole-4-carboxamide = 5-[(5-phospho-1-deoxy-D-ribulos-1-ylimino)methylamino]-1-(5-phospho-beta-D-ribosyl)imidazole-4-carboxamide [RHEA:15469]
Step 5 of 9: imidazole glycerol-phosphate synthase (EC 4.3.2.10). Genes: hisF (GY22_03090, A0A0A6VVM7)
  5-[(5-phospho-1-deoxy-D-ribulos-1-ylimino)methylamino]-1-(5-phospho-beta-D-ribosyl)imidazole-4-carboxamide + L-glutamine = D-erythro-1-(imidazol-4-yl)glycerol 3-phosphate + 5-amino-1-(5-phospho-beta-D-ribosyl)imidazole-4-carboxamide + L-glutamate + H(+) [RHEA:24793]
Step 5 of 9: imidazole glycerol-phosphate synthase (EC 4.3.2.10); glutaminase (EC 3.5.1.2). Genes: hisH (GY22_15205, A0A0A6YAW4)
  5-[(5-phospho-1-deoxy-D-ribulos-1-ylimino)methylamino]-1-(5-phospho-beta-D-ribosyl)imidazole-4-carboxamide + L-glutamine = D-erythro-1-(imidazol-4-yl)glycerol 3-phosphate + 5-amino-1-(5-phospho-beta-D-ribosyl)imidazole-4-carboxamide + L-glutamate + H(+) [RHEA:24793]
  L-glutamine + H2O = L-glutamate + NH4(+) [RHEA:15889]
Step 6 of 9: imidazoleglycerol-phosphate dehydratase (EC 4.2.1.19). Genes: hisB (GY22_15210, A0A0A6VQ08)
  D-erythro-1-(imidazol-4-yl)glycerol 3-phosphate = 3-(imidazol-4-yl)-2-oxopropyl phosphate + H2O [RHEA:11040]
Step 7 of 9: histidinol-phosphate transaminase (EC 2.6.1.9). Genes: hisC (GY22_15215, A0A0A6VRS4)
  L-histidinol phosphate + 2-oxoglutarate = 3-(imidazol-4-yl)-2-oxopropyl phosphate + L-glutamate [RHEA:23744]
Step 8 of 9: histidinol-phosphatase (EC 3.1.3.15). Genes: GY22_10765 (A0A0A6VTK6)
  L-histidinol phosphate + H2O = L-histidinol + phosphate [RHEA:14465]
Step 9 of 9: histidinol dehydrogenase (EC 1.1.1.23). Genes: hisD (GY22_03435, A0A0A6VV40)
  L-histidinol + 2 NAD(+) + H2O = L-histidine + 2 NADH + 3 H(+) [RHEA:20641]

Pathway: L-histidine biosynthesis (amino-acid biosynthesis) in Kocuria rosea subsp. polaris.
